EMBL GEMs Novosphingobium rosa NBRC 15208: Tyrosine metabolism
Organism: Novosphingobium rosa NBRC 15208
5 reactions and 7 genes.
The model file names no subsystems; reactions are grouped by the subsystem or pathway that their identifiers have in BiGG, VMH, KEGG or MetaCyc, so a group may be only a fragment of its pathway.

- 3-(4-Hydroxyphenyl)pyruvate + O2 → CO2 + Homogentisate in the cytosol. 4 Hydroxyphenylpyruvateoxygen oxidoreductase (EC 1.13.11.27), encoded by WP_068092099.1.
- O2 + Homogentisate → H+ + 4 Maleylacetoacetate in the cytosol. Homogentisateoxygen 1 2 oxidoreductase  decyclizing (EC 1.13.11.5), encoded by WP_068079390.1.
- 4 Maleylacetoacetate → 4 Fumarylacetoacetate in the cytosol. Maleylacetoacetate isomerase (EC 5.2.1.2), encoded by WP_068079863.1.
- H2O + 4 Fumarylacetoacetate → Acetoacetate + Fumarate + H+ in the cytosol. Fumarylacetoacetase (EC 3.7.1.2), encoded by WP_068079392.1.
- 2-Hydroxyhepta-2-4-dienedioate ⇌ 2-Oxohept-3-ene-1,7-dioate in the cytosol. 2-hydroxyhepta-2,4-diene-1,7-dioate isomerase, encoded by WP_068085338.1 or WP_068089347.1 or WP_068095067.1.